Pathway: Benzoate degradation - Methylosinus sp. C49
KEGG pathway mecq00362
Organism: Methylosinus sp. C49 (Prokaryotes > Bacteria > Alphaproteobacteria > Methylosinus)
Genes are placed on KEGG's reference pathway by orthology. The organism may not use every step.
Class: Metabolism > Xenobiotics biodegradation and metabolism

## Reactions
Cyclohexane-1-carboxylate => trans-4-Hydroxycyclohexanecarboxylate. Cyclohexane-1-carboxylate + 2 Reduced ferredoxin + Oxygen + 2 H+ <=> trans-4-Hydroxycyclohexanecarboxylate + 2 Oxidized ferredoxin + H2O (R13327, EC 1.14.15.40). Catalysed by ferredoxin, 2Fe-2S: MSC49_11210, fdx_1 (MSC49_11700), fdx_2 (MSC49_14820), MSC49_28810.
3-Hydroxypimeloyl-CoA => 3-Oxopimeloyl-CoA. 3-Hydroxypimeloyl-CoA + NAD+ <=> 3-Oxopimeloyl-CoA + NADH + H+ (R05305, EC 1.1.1.35). Catalysed by 3-hydroxyacyl-CoA dehydrogenase / enoyl-CoA hydratase / 3-hydroxybutyryl-CoA epimerase: fadB (MSC49_35300).
Crotonoyl-CoA => (S)-3-Hydroxybutanoyl-CoA. (S)-3-Hydroxybutanoyl-CoA <=> Crotonoyl-CoA + H2O (R03026, EC 4.2.1.17). Catalysed by enoyl-CoA hydratase: MSC49_30920; 3-hydroxyacyl-CoA dehydrogenase / enoyl-CoA hydratase / 3-hydroxybutyryl-CoA epimerase: fadB.
(S)-3-Hydroxybutanoyl-CoA => Acetoacetyl-CoA. (S)-3-Hydroxybutanoyl-CoA + NADP+ <=> Acetoacetyl-CoA + NADPH + H+ (R01976, EC 1.1.1.157). Catalysed by 3-hydroxybutyryl-CoA dehydrogenase: hbdA (MSC49_02310).
Acetoacetyl-CoA => Acetyl-CoA. 2 Acetyl-CoA <=> CoA + Acetoacetyl-CoA (R00238, EC 2.3.1.9). Catalysed by acetyl-CoA C-acetyltransferase: MSC49_08750, phbA (MSC49_18310), thlA (MSC49_32460), MSC49_35310.
